Triglyceride catabolism

Organism: Bos taurus
Source: Reactome R-BTA-163560; GO: triglyceride catabolic process (GO:0019433)

Inferred computationally, by protein orthology, from the curated human pathway; names of forms and residue numbers follow that pathway's proteins.

Evidence (PubMed): 10940339, 12364542, 15337753

Part of: Triglyceride metabolism

Steps (the source gives no order; links and order are inferred where one step's product is used by another):

(1) PNPLA4 hydrolyzes TAG
Reaction: H2O + TAG -> DAG + LCFA(-) + H+
Compartment: cytosol
Catalysed by: PNPLA4, triacylglycerol lipase activity (EC 3.1.1.3)
Where:
  TAG = triglyceride
  DAG = 1,2-diacyl-sn-glycerol
  LCFA(-) = long-chain fatty acid anion
Evidence (PubMed): 15364929, 17603008
Next: step 2

(2) FABPs bind LCFAs
Reaction: LCFA(-) + FABPs -> FABPs:LCFA
Compartment: cytosol
Catalysed by: FABPs, lipid carrier activity
Where:
  FABPs = any of FABP1, FABP2, FABP3, FABP4, FABP5, FABP6, FABP7, FABP9, FABP12
  FABPs:LCFA = complex of LCFA(-), FABPs
Evidence (PubMed): 21504868

(3) Gly-3-P+FAD->DHAP+FADH2 (catalyzed by mitochondrial Gly-Phos dehydrogenase)
Reaction: FAD + G3P -> DHAP + FADH2
Compartment: mitochondrial matrix
Catalysed by: GPD2 [mitochondrial inner membrane], glycerol-3-phosphate dehydrogenase (quinone) activity (EC 1.1.5.3)
Where:
  G3P = sn-glycerol 3-phosphate(2-)
  DHAP = glycerone phosphate(2-)
Evidence (PubMed): 7821823, 8163052, 8687421

(4) PNPLA4 hydrolyzes retinyl palmitate
Reaction: H2O + atR-PALM -> atROL + PALM(-) + H+
Compartment: cytosol
Catalysed by: PNPLA4, retinyl-palmitate esterase activity (EC 3.1.1.21)
Inhibitors (-): PLIN3
Where:
  atR-PALM = all-trans-retinyl palmitate
  atROL = all-trans-retinol
  PALM(-) = hexadecanoate
Evidence (PubMed): 16741517, 17603008, 19181555

Members (12): FABP1, FABP12, FABP2, FABP3, FABP4, FABP5, FABP6, FABP7, FABP9, GPD2, PLIN3, PNPLA4